Cellular processes

Organism: Gossypium raimondii
Source: Plant Reactome R-GRA-2894886; GO: cellular process (GO:0009987)

Inferred computationally, by protein orthology, from the curated rice pathway; names of forms and residue numbers follow that pathway's proteins.

Contains the pathways:
- Cell cycle

Members (sub-pathways included) (85): B456_001G232100, B456_002G133500, B456_004G144300, B456_012G019200, B456_012G075000, B456_012G1014002, B456_013G127400, LOC105761033, LOC105761700, LOC105761741, LOC105761821, LOC105761827, LOC105763386, LOC105763550, LOC105764074, LOC105765904, LOC105766339, LOC105767370, LOC105767433, LOC105768073, LOC105770145, LOC105770340, LOC105770549, LOC105770722, LOC105770788, LOC105771009, LOC105773253, LOC105774257, LOC105774622, LOC105774639, LOC105777044, LOC105777810, LOC105777820, LOC105777897, LOC105778213, LOC105778500, LOC105778665, LOC105779593, LOC105779816, LOC105779842, LOC105779884, LOC105780465, LOC105782248, LOC105783233, LOC105783366, LOC105783639, LOC105783654, LOC105783726, LOC105783762, LOC105783884, LOC105784118, LOC105784199, LOC105784274, LOC105785460, LOC105785913, LOC105786410, LOC105787648, LOC105787985, LOC105788149, LOC105788463, LOC105788716, LOC105788995, LOC105789143, LOC105790118, LOC105792348, LOC105792883, LOC105793924, LOC105794470, LOC105794691, LOC105795225, LOC105796057, LOC105797312, LOC105798027, LOC105798645, LOC105799245, LOC105799753, LOC105800070, LOC105802262, LOC105802707, LOC105802957, LOC105803304, LOC105803927, LOC105804156, LOC105804404, LOC105804528